LPS lipid A biosynthesis in Melghirimyces thermohalophilus

Class: Bacterial outer membrane biogenesis. Proteins placed by automatic annotation (unreviewed entries).

Member: glucosamine-1-phosphate N-acetyltransferase (EC 2.3.1.157); UDP-N-acetylglucosamine diphosphorylase (EC 2.7.7.23). Genes: glmU (SAMN04488112_11931, A0A1G6Q0S3)
  alpha-D-glucosamine 1-phosphate + acetyl-CoA = N-acetyl-alpha-D-glucosamine 1-phosphate + CoA + H(+) [RHEA:13725]
  N-acetyl-alpha-D-glucosamine 1-phosphate + UTP + H(+) = UDP-N-acetyl-alpha-D-glucosamine + diphosphate [RHEA:13509]
